Organism: Mus musculus (translated from human by orthology)

Regulation collected from pathway and interaction resources:
- Signalling regulators without a cited paper, each activates [this gene product]: Pten [Wang]
- E2f4 (Transcription factor E2F4) regulates transcription of [this gene product] [HTRIdb; PMID 17531812]
- Binding partners, no direction known: Stx6 [DIP, HINT, IntAct; PMID 23932592]; Vps50 [HINT, IntAct; PMID 25799061, 26496610, 33961781]; Vps52 [HINT, IntAct, Lit-BM-17; PMID 20685960, 23932592]

Target: Vps51
Identifier: Q3UVL4
Protein name: Vacuolar protein sorting-associated protein 51 homolog